L-homocysteine biosynthesis in Clavispora lusitaniae ATCC 42720

Class: Amino-acid biosynthesis. Proteins placed by automatic annotation (unreviewed entries).

Sub-pathway: L-homocysteine from S-adenosyl-L-homocysteine
Step 1 of 1: adenosylhomocysteinase (EC 3.13.2.1). Genes: CLUG_01856 (C4Y0X4)
  S-adenosyl-L-homocysteine + H2O = L-homocysteine + adenosine [RHEA:21708]
